One subsystem of AGORA2 Lachnospiraceae nov ERR2230148, a genome-scale metabolic model of Lachnospiraceae nov ERR2230148, version 2.01: 143 reactions and 12 genes (part 1 of 2).
Reactions are grouped by the subsystem they have in other AGORA2 strains.

- 14-methyl-hexa-decanoyl-ACP + Coenzyme A <-> acyl carrier protein + fa12coa,Anteiso-C17:0 CoA Anteisoheptadecanoyl-CoA in the cytoplasm. 14-methyl-hexa-decanoyl-ACP[acyl-carrier-protein] transferase (EC 2.3.1.180), encoded by ERR2230148.contigs.RAST.CDS.2257.
- 2-methylbutanoyl-CoA(4-) + acyl carrier protein <-> 2-methylbutanoyl-ACP,2-methylbutyryl-ACP + Coenzyme A in the cytoplasm. 2-methylbutanoyl-CoA[acyl-carrier-protein] transferase (EC 2.3.1.180), encoded by ERR2230148.contigs.RAST.CDS.2257.
- 12-methyl-tetra-decanoyl-ACP + Coenzyme A <-> acyl carrier protein + fa4coa,Anteiso-C15:0 CoA Anteisopentadecanoyl-CoA in the cytoplasm. 12-methyl-tetra-decanoyl-ACP[acyl-carrier-protein] transferase (EC 2.3.1.180), encoded by ERR2230148.contigs.RAST.CDS.2257.
- acyl carrier protein + isobutyryl-CoA(4-) <-> 2-methylpropionyl-ACP,isobutyryl-ACP + Coenzyme A in the cytoplasm. 2-methylpropionyl-CoA[acyl-carrier-protein] transferase (EC 2.3.1.180), encoded by ERR2230148.contigs.RAST.CDS.2257.
- 14-methyl-pentadecanoyl-ACP + Coenzyme A <-> acyl carrier protein + fa6coa,Iso-C16:0 CoA Isohexadecanoyl-CoA in the cytoplasm. 14-methyl-pentadecanoyl-ACP[acyl-carrier-protein] transferase (EC 2.3.1.180), encoded by ERR2230148.contigs.RAST.CDS.2257.
- 15-methyl-hexa-decanoyl-ACP + Coenzyme A <-> acyl carrier protein + fa11coa, Iso-C17:0 CoA Isoheptadecanoyl-CoA in the cytoplasm. 15-methyl-hexa-decanoyl-ACP[acyl-carrier-protein] transferase (EC 2.3.1.180), encoded by ERR2230148.contigs.RAST.CDS.2257.
- 13-methyl-tetra-decanoyl-ACP + Coenzyme A <-> acyl carrier protein + fa3coa,Iso-C15:0 CoA Isopentadecanoyl-CoA in the cytoplasm. 13-methyl-tetra-decanoyl-ACP[acyl-carrier-protein] transferase (EC 2.3.1.180), encoded by ERR2230148.contigs.RAST.CDS.2257.
- 12-methyl-tridecanoyl-ACP + Coenzyme A <-> acyl carrier protein + fa1coa,Iso-C14:0 CoA Isotetradecanoyl-CoA in the cytoplasm. 12-methyl-tridecanoyl-ACP[acyl-carrier-protein] transferase (EC 2.3.1.180), encoded by ERR2230148.contigs.RAST.CDS.2257.
- acyl carrier protein + Isovaleryl-CoA <-> 3-methylbutanoyl-ACP,isovaleryl-ACP + Coenzyme A in the cytoplasm. 3-methylbutanoyl-CoA[acyl-carrier-protein] transferase (EC 2.3.1.180), encoded by ERR2230148.contigs.RAST.CDS.2257.
- Coenzyme A + Palmitoyl-ACP (n-C16:0ACP) <-> acyl carrier protein + Palmitoyl-CoA (n-C16:0CoA) in the cytoplasm. hexadecanoyl-ACP[acyl-carrier-protein] transferase (EC 2.3.1.180), encoded by ERR2230148.contigs.RAST.CDS.2257.
- Coenzyme A + Octadecanoyl-ACP (n-C18:0ACP) <-> acyl carrier protein + Stearoyl-CoA (n-C18:0CoA) in the cytoplasm. stearyl-ACP[acyl-carrier-protein] transferase (EC 2.3.1.180), encoded by ERR2230148.contigs.RAST.CDS.2257.
- Coenzyme A + Myristoyl-ACP (n-C14:0ACP) <-> acyl carrier protein + Tetradecanoyl-CoA (n-C14:0CoA) in the cytoplasm. tetradecanoyl-ACP[acyl-carrier-protein] transferase (EC 2.3.1.180), encoded by ERR2230148.contigs.RAST.CDS.2257.
- 1-tetradecanoyl-sn-glycerol 3-phosphate + Tetradecanoyl-CoA (n-C14:0CoA) -> Coenzyme A + 1,2-ditetradecanoyl-sn-glycerol 3-phosphate in the cytoplasm. myristoyl-1-acylglycerol-3-phosphate O-acyltransferase (EC 2.3.1.51), encoded by ERR2230148.contigs.RAST.CDS.2441.
- CTP + proton + 1,2-ditetradecanoyl-sn-glycerol 3-phosphate -> CDP-1,2-ditetradecanoylglycerol + Diphosphate in the cytoplasm. CDP-diacylglycerol synthetase (n-C14:0) (EC 2.7.7.41), encoded by ERR2230148.contigs.RAST.CDS.3062.
- CDP-1,2-ditetradecanoylglycerol + Glycerol 3-phosphate -> CMP + proton + Phosphatidylglycerophosphate (ditetradecanoyl, n-C14:0) in the cytoplasm. Phosphatidylglycerol synthase (n-C14:0) (EC 2.7.8.5), encoded by ERR2230148.contigs.RAST.CDS.2793.
- Water + Phosphatidylglycerophosphate (ditetradecanoyl, n-C14:0) -> Phosphatidylglycerol (ditetradecanoyl, n-C14:0) + hydrogenphosphate in the cytoplasm. phosphatidylglycerol phosphate phosphatase (n-C14:0) (EC 3.1.3.27), encoded by ERR2230148.contigs.RAST.CDS.668.
- 2 Phosphatidylglycerol (ditetradecanoyl, n-C14:0) <-> cardiolipin (tetratetradecanoyl, n-C14:0) + Glycerol in the cytoplasm. myristoyl-cardiolipin synthase (EC 2.7.8.-), encoded by ERR2230148.contigs.RAST.CDS.3056.
- 2 Phosphatidylglycerol (dihexadecanoyl, n-C16:0) <-> cardiolipin (tetrahexadecanoyl, n-C16:0) + Glycerol in the cytoplasm. palmitoyl-cardiolipin synthase (EC 2.7.8.-), encoded by ERR2230148.contigs.RAST.CDS.3056.
- 2 Phosphatidylglycerol (dioctadecanoyl, n-C18:0) <-> cardiolipin (tetraoctadecanoyl, n-C18:0) + Glycerol in the cytoplasm. stearoyl-cardiolipin synthase (EC 2.7.8.-), encoded by ERR2230148.contigs.RAST.CDS.3056.
- 2 Phosphatidylglycerol (12-methyl-tetradecanoyl, anteiso-C15) <-> cardiolipin (12-methyl-tetradecanoyl, anteiso-C15) + Glycerol in the cytoplasm. anteisopentadecanoyl-cardiolipin synthase (EC 2.7.8.-), encoded by ERR2230148.contigs.RAST.CDS.3056.
- 2 Phosphatidylglycerol (14-methyl-hexadecanoyl, anteiso-C17) <-> cardiolipin (14-methyl-hexadecanoyl, anteiso-C17) + Glycerol in the cytoplasm. anteisoheptadecanoyl-cardiolipin synthase (EC 2.7.8.-), encoded by ERR2230148.contigs.RAST.CDS.3056.
- 2 Phosphatidylglycerol (12-methyltridecanoyl, iso-C14) <-> cardiolipin (12-methyl-tridecanoyl, iso-C14) + Glycerol in the cytoplasm. isotetradecanoyl-cardiolipin synthase (EC 2.7.8.-), encoded by ERR2230148.contigs.RAST.CDS.3056.
- 2 Phosphatidylglycerol (13-methyltetradecanoyl, iso-C15) <-> cardiolipin (13-methyl-tetradecanoyl, iso-C15) + Glycerol in the cytoplasm. isopentadecanoyl-cardiolipin synthase (EC 2.7.8.-), encoded by ERR2230148.contigs.RAST.CDS.3056.
- 2 Phosphatidylglycerol (14-methylpentadecanoyl, iso-C16) <-> cardiolipin (14-methyl-pentadecanoyl, iso-C16) + Glycerol in the cytoplasm. isohexadecanoyl-cardiolipin synthase (EC 2.7.8.-), encoded by ERR2230148.contigs.RAST.CDS.3056.
- 2 Phosphatidylglycerol (15-methyl-hexadecanoyl, iso-C17) <-> cardiolipin (15-methyl-hexadecanoyl, iso-C17) + Glycerol in the cytoplasm. isoheptadecanoyl-cardiolipin synthase (EC 2.7.8.-), encoded by ERR2230148.contigs.RAST.CDS.3056.
- 1-octadecanoyl-sn-glycerol 3-phosphate + Stearoyl-CoA (n-C18:0CoA) -> Coenzyme A + 1,2-dioctadecanoyl-sn-glycerol 3-phosphate in the cytoplasm. stearoyl-1-acylglycerol-3-phosphate O-acyltransferase (EC 2.3.1.51), encoded by ERR2230148.contigs.RAST.CDS.2441.
- CTP + proton + 1,2-dioctadecanoyl-sn-glycerol 3-phosphate -> CDP-1,2-dioctadecanoylglycerol + Diphosphate in the cytoplasm. CDP-diacylglycerol synthetase (n-C18:0) (EC 2.7.7.41), encoded by ERR2230148.contigs.RAST.CDS.3062.
- CDP-1,2-dioctadecanoylglycerol + Glycerol 3-phosphate -> CMP + proton + Phosphatidylglycerophosphate (dioctadecanoyl, n-C18:0) in the cytoplasm. Phosphatidylglycerol synthase (n-C18:0) (EC 2.7.8.5), encoded by ERR2230148.contigs.RAST.CDS.2793.
- Water + Phosphatidylglycerophosphate (dioctadecanoyl, n-C18:0) -> Phosphatidylglycerol (dioctadecanoyl, n-C18:0) + hydrogenphosphate in the cytoplasm. phosphatidylglycerol phosphate phosphatase (n-C18:0) (EC 3.1.3.27), encoded by ERR2230148.contigs.RAST.CDS.668.
- CDP-1,2-dioctadecanoylglycerol + L-serine -> CMP + proton + phosphatidylserine (dioctadecanoyl, n-C18:0) in the cytoplasm. Phosphatidylserine syntase (n-C18:0) (EC 2.7.8.8), no gene assigned.
- proton + phosphatidylserine (dioctadecanoyl, n-C18:0) -> Carbon dioxide + phosphatidylethanolamine (dioctadecanoyl, n-C18:0) in the cytoplasm. Phosphatidylserine decarboxylase (n-C18:0) (EC 4.1.1.65), no gene assigned.
- 1-hexadecanoyl-sn-glycerol 3-phosphate + Palmitoyl-CoA (n-C16:0CoA) -> Coenzyme A + 1,2-dihexadecanoyl-sn-glycerol 3-phosphate in the cytoplasm. palmitoyl-1-acylglycerol-3-phosphate O-acyltransferase (EC 2.3.1.51), encoded by ERR2230148.contigs.RAST.CDS.2441.
- CTP + proton + 1,2-dihexadecanoyl-sn-glycerol 3-phosphate -> CDP-1,2-dihexadecanoylglycerol + Diphosphate in the cytoplasm. CDP-diacylglycerol synthetase (n-C16:0) (EC 2.7.7.41), encoded by ERR2230148.contigs.RAST.CDS.3062.
- CDP-1,2-dihexadecanoylglycerol + Glycerol 3-phosphate -> CMP + proton + Phosphatidylglycerophosphate (dihexadecanoyl, n-C16:0) in the cytoplasm. Phosphatidylglycerol synthase (n-C16:0) (EC 2.7.8.5), encoded by ERR2230148.contigs.RAST.CDS.2793.
- Water + Phosphatidylglycerophosphate (dihexadecanoyl, n-C16:0) -> Phosphatidylglycerol (dihexadecanoyl, n-C16:0) + hydrogenphosphate in the cytoplasm. phosphatidylglycerol phosphate phosphatase (n-C16:0) (EC 3.1.3.27), encoded by ERR2230148.contigs.RAST.CDS.668.
- 1-isotetradecanoyl-sn-glycerol 3-phosphate (12-methyl-tridecanoyl, iso-C14) + fa1coa,Iso-C14:0 CoA Isotetradecanoyl-CoA -> Coenzyme A + proton + 1,2-diisotetradecanoyl-sn-glycerol 3-phosphate (12-methyl-tridecanoyl, iso-C14) in the cytoplasm. isotetradecanoyl-1-acylglycerol-3-phosphate O-acyltransferase (EC 2.3.1.51), encoded by ERR2230148.contigs.RAST.CDS.2441.
- CTP + proton + 1,2-diisotetradecanoyl-sn-glycerol 3-phosphate (12-methyl-tridecanoyl, iso-C14) -> CDP-1,2-diisotetradecanoylglycerol (12-methyl-tridecanoyl, iso-C14) + Diphosphate in the cytoplasm. isotetradecanoyl-phosphatidate cytidylyltransferase (EC 2.7.7.41), encoded by ERR2230148.contigs.RAST.CDS.3062.
- CDP-1,2-diisotetradecanoylglycerol (12-methyl-tridecanoyl, iso-C14) + Glycerol 3-phosphate -> CMP + proton + Phosphatidylglycerophosphate (12-methyltridecanoyl, iso-C14) in the cytoplasm. isotetradecanoyl-CDPdiacylglycerolsn-glycerol-3-phosphate 3-phosphatidyltransferase (EC 2.7.8.5), encoded by ERR2230148.contigs.RAST.CDS.2793.
- Water + Phosphatidylglycerophosphate (12-methyltridecanoyl, iso-C14) -> Phosphatidylglycerol (12-methyltridecanoyl, iso-C14) + hydrogenphosphate in the cytoplasm. isotetradecanoyl-Phosphatidylglycerophosphate phosphohydrolase (EC 3.1.3.27), encoded by ERR2230148.contigs.RAST.CDS.668.
- Glycerol 3-phosphate + proton + fa1coa,Iso-C14:0 CoA Isotetradecanoyl-CoA -> 1-isotetradecanoyl-sn-glycerol 3-phosphate (12-methyl-tridecanoyl, iso-C14) + Coenzyme A in the cytoplasm. isotetradecanoyl-glycerol-3-phosphate O-acyltransferase (EC 2.3.1.15), encoded by ERR2230148.contigs.RAST.CDS.3034 and ERR2230148.contigs.RAST.CDS.3074.
- 1-isopentadecanoyl-sn-glycerol 3-phosphate (13-methyl-tetradecanoyl, iso-C15) + fa3coa,Iso-C15:0 CoA Isopentadecanoyl-CoA -> Coenzyme A + proton + 1,2-diisopentadecanoyl-sn-glycerol 3-phosphate (13-methyl-tetradecanoyl, iso-C15) in the cytoplasm. isopentadecanoyl-1-acylglycerol-3-phosphate O-acyltransferase (EC 2.3.1.51), encoded by ERR2230148.contigs.RAST.CDS.2441.
- CTP + proton + 1,2-diisopentadecanoyl-sn-glycerol 3-phosphate (13-methyl-tetradecanoyl, iso-C15) -> CDP-1,2-diisopentadecanoylglycerol (13-methyl-tetradecanoyl, iso-C15) + Diphosphate in the cytoplasm. isopentadecanoyl-phosphatidate cytidylyltransferase (EC 2.7.7.41), encoded by ERR2230148.contigs.RAST.CDS.3062.
- CDP-1,2-diisopentadecanoylglycerol (13-methyl-tetradecanoyl, iso-C15) + Glycerol 3-phosphate -> CMP + proton + Phosphatidylglycerophosphate (13-methyltetradecanoyl, iso-C15) in the cytoplasm. isopentadecanoyl-CDPdiacylglycerolsn-glycerol-3-phosphate 3-phosphatidyltransferase (EC 2.7.8.5), encoded by ERR2230148.contigs.RAST.CDS.2793.
- Water + Phosphatidylglycerophosphate (13-methyltetradecanoyl, iso-C15) -> Phosphatidylglycerol (13-methyltetradecanoyl, iso-C15) + hydrogenphosphate in the cytoplasm. isopentadecanoyl-Phosphatidylglycerophosphate phosphohydrolase (EC 3.1.3.27), encoded by ERR2230148.contigs.RAST.CDS.668.
- Glycerol 3-phosphate + proton + fa3coa,Iso-C15:0 CoA Isopentadecanoyl-CoA -> 1-isopentadecanoyl-sn-glycerol 3-phosphate (13-methyl-tetradecanoyl, iso-C15) + Coenzyme A in the cytoplasm. isopentadecanoyl-glycerol-3-phosphate O-acyltransferase (EC 2.3.1.15), encoded by ERR2230148.contigs.RAST.CDS.3034 and ERR2230148.contigs.RAST.CDS.3074.
- 1-isoheptadecanoyl-sn-glycerol 3-phosphate (15-methyl-hexadecanoyl, iso-C17) + fa11coa, Iso-C17:0 CoA Isoheptadecanoyl-CoA -> Coenzyme A + 1,2-diisoheptadecanoyl-sn-glycerol 3-phosphate (15-methyl-hexadecanoyl, iso-C17) in the cytoplasm. isoheptadecanoyl-1-acylglycerol-3-phosphate O-acyltransferase (EC 2.3.1.51), encoded by ERR2230148.contigs.RAST.CDS.2441.
- CTP + proton + 1,2-diisoheptadecanoyl-sn-glycerol 3-phosphate (15-methyl-hexadecanoyl, iso-C17) -> CDP-1,2-diisoheptadecanoylglycerol (15-methyl-hexadecanoyl, iso-C17) + Diphosphate in the cytoplasm. isoheptadecanoyl-phosphatidate cytidylyltransferase (EC 2.7.7.41), encoded by ERR2230148.contigs.RAST.CDS.3062.
- CDP-1,2-diisoheptadecanoylglycerol (15-methyl-hexadecanoyl, iso-C17) + Glycerol 3-phosphate -> CMP + proton + Phosphatidylglycerophosphate (15-methyl-hexadecanoyl, iso-C17) in the cytoplasm. isoheptadecanoyl-CDPdiacylglycerolsn-glycerol-3-phosphate 3-phosphatidyltransferase (EC 2.7.8.5), encoded by ERR2230148.contigs.RAST.CDS.2793.
- Water + Phosphatidylglycerophosphate (15-methyl-hexadecanoyl, iso-C17) -> Phosphatidylglycerol (15-methyl-hexadecanoyl, iso-C17) + hydrogenphosphate in the cytoplasm. isoheptadecanoyl-Phosphatidylglycerophosphate phosphohydrolase (EC 3.1.3.27), encoded by ERR2230148.contigs.RAST.CDS.668.
- CDP-1,2-diisoheptadecanoylglycerol (15-methyl-hexadecanoyl, iso-C17) + L-serine -> CMP + proton + Phosphatidylserine (15-methyl-hexadecanoyl, iso-C17) in the cytoplasm. isoheptadecanoyl-CDPdiacylglycerol-serine O-phosphatidyltransferase (EC 2.7.8.8), no gene assigned.
- proton + Phosphatidylserine (15-methyl-hexadecanoyl, iso-C17) -> Carbon dioxide + Phosphatidylethanolamine (15-methyl-hexadecanoyl, iso-C17) in the cytoplasm. isoheptadecanoyl-phosphatidylserine decarboxylase (EC 4.1.1.65), no gene assigned.
- Glycerol 3-phosphate + fa11coa, Iso-C17:0 CoA Isoheptadecanoyl-CoA -> 1-isoheptadecanoyl-sn-glycerol 3-phosphate (15-methyl-hexadecanoyl, iso-C17) + Coenzyme A in the cytoplasm. isoheptadecanoyl-glycerol-3-phosphate O-acyltransferase (EC 2.3.1.15), encoded by ERR2230148.contigs.RAST.CDS.3034 and ERR2230148.contigs.RAST.CDS.3074.
- 1-isohexadecanoyl-sn-glycerol 3-phosphate (14-methyl-pentadecanoyl, iso-C16) + fa6coa,Iso-C16:0 CoA Isohexadecanoyl-CoA -> Coenzyme A + proton + 1,2-diisohexadecanoyl-sn-glycerol 3-phosphate (14-methyl-pentadecanoyl, iso-C16) in the cytoplasm. isohexadecanoyl-1-acylglycerol-3-phosphate O-acyltransferase (EC 2.3.1.51), encoded by ERR2230148.contigs.RAST.CDS.2441.
- CTP + proton + 1,2-diisohexadecanoyl-sn-glycerol 3-phosphate (14-methyl-pentadecanoyl, iso-C16) -> CDP-1,2-diisohexadecanoylglycerol (14-methyl-pentadecanoyl, iso-C16) + Diphosphate in the cytoplasm. isohexadecanoyl-phosphatidate cytidylyltransferase (EC 2.7.7.41), encoded by ERR2230148.contigs.RAST.CDS.3062.
- CDP-1,2-diisohexadecanoylglycerol (14-methyl-pentadecanoyl, iso-C16) + Glycerol 3-phosphate -> CMP + proton + Phosphatidylglycerophosphate (14-methylpentadecanoyl, iso-C16) in the cytoplasm. isohexadecanoyl-CDPdiacylglycerolsn-glycerol-3-phosphate 3-phosphatidyltransferase (EC 2.7.8.5), encoded by ERR2230148.contigs.RAST.CDS.2793.
- Water + Phosphatidylglycerophosphate (14-methylpentadecanoyl, iso-C16) -> Phosphatidylglycerol (14-methylpentadecanoyl, iso-C16) + hydrogenphosphate in the cytoplasm. isohexadecanoyl-Phosphatidylglycerophosphate phosphohydrolase (EC 3.1.3.27), encoded by ERR2230148.contigs.RAST.CDS.668.
- Glycerol 3-phosphate + proton + fa6coa,Iso-C16:0 CoA Isohexadecanoyl-CoA -> 1-isohexadecanoyl-sn-glycerol 3-phosphate (14-methyl-pentadecanoyl, iso-C16) + Coenzyme A in the cytoplasm. isohexadecanoyl-glycerol-3-phosphate O-acyltransferase (EC 2.3.1.15), encoded by ERR2230148.contigs.RAST.CDS.3074 and ERR2230148.contigs.RAST.CDS.3034.
- 1-anteisopentadecanoyl-sn-glycerol 3-phosphate (12-methyl-tetradecanoyl, anteiso-C15) + fa4coa,Anteiso-C15:0 CoA Anteisopentadecanoyl-CoA -> Coenzyme A + proton + 1,2-dianteisopentadecanoyl-sn-glycerol 3-phosphate (12-methyl-tetradecanoyl, anteiso-C15) in the cytoplasm. anteisopentadecanoyl-1-acylglycerol-3-phosphate O-acyltransferase (EC 2.3.1.51), encoded by ERR2230148.contigs.RAST.CDS.2441.
- CTP + proton + 1,2-dianteisopentadecanoyl-sn-glycerol 3-phosphate (12-methyl-tetradecanoyl, anteiso-C15) -> CDP-1,2-dianteisopentadecanoylglycerol (12-methyl-tetradecanoyl, anteiso-C15) + Diphosphate in the cytoplasm. anteisopentadecanoyl-phosphatidate cytidylyltransferase (EC 2.7.7.41), encoded by ERR2230148.contigs.RAST.CDS.3062.
- CDP-1,2-dianteisopentadecanoylglycerol (12-methyl-tetradecanoyl, anteiso-C15) + Glycerol 3-phosphate -> CMP + proton + Phosphatidylglycerophosphate (12-methyl-tetradecanoyl, anteiso-C15) in the cytoplasm. anteisopentadecanoyl-CDPdiacylglycerolsn-glycerol-3-phosphate 3-phosphatidyltransferase (EC 2.7.8.5), encoded by ERR2230148.contigs.RAST.CDS.2793.
- Water + Phosphatidylglycerophosphate (12-methyl-tetradecanoyl, anteiso-C15) -> Phosphatidylglycerol (12-methyl-tetradecanoyl, anteiso-C15) + hydrogenphosphate in the cytoplasm. anteisopentadecanoyl-Phosphatidylglycerophosphate phosphohydrolase (EC 3.1.3.27), encoded by ERR2230148.contigs.RAST.CDS.668.
- fa4coa,Anteiso-C15:0 CoA Anteisopentadecanoyl-CoA + Glycerol 3-phosphate + proton -> 1-anteisopentadecanoyl-sn-glycerol 3-phosphate (12-methyl-tetradecanoyl, anteiso-C15) + Coenzyme A in the cytoplasm. anteisopentadecanoyl-glycerol-3-phosphate O-acyltransferase (EC 2.3.1.15), encoded by ERR2230148.contigs.RAST.CDS.3074 and ERR2230148.contigs.RAST.CDS.3034.
- 1-anteisoheptadecanoyl-sn-glycerol 3-phosphate (14-methyl-hexadecanoyl, anteiso-C17) + fa12coa,Anteiso-C17:0 CoA Anteisoheptadecanoyl-CoA -> Coenzyme A + 1,2-dianteisoheptadecanoyl-sn-glycerol 3-phosphate (14-methyl-hexadecanoyl, anteiso-C17) in the cytoplasm. anteisoheptadecanoyl-1-acylglycerol-3-phosphate O-acyltransferase (EC 2.3.1.51), encoded by ERR2230148.contigs.RAST.CDS.2441.
- CTP + proton + 1,2-dianteisoheptadecanoyl-sn-glycerol 3-phosphate (14-methyl-hexadecanoyl, anteiso-C17) -> CDP-1,2-dianteisoheptadecanoylglycerol (14-methyl-hexadecanoyl, anteiso-C17) + Diphosphate in the cytoplasm. anteisoheptadecanoyl-phosphatidate cytidylyltransferase (EC 2.7.7.41), encoded by ERR2230148.contigs.RAST.CDS.3062.
- CDP-1,2-dianteisoheptadecanoylglycerol (14-methyl-hexadecanoyl, anteiso-C17) + Glycerol 3-phosphate -> CMP + proton + Phosphatidylglycerophosphate (14-methyl-hexadecanoyl, anteiso-C17) in the cytoplasm. anteisoheptadecanoyl-CDPdiacylglycerolsn-glycerol-3-phosphate 3-phosphatidyltransferase (EC 2.7.8.5), encoded by ERR2230148.contigs.RAST.CDS.2793.
- Water + Phosphatidylglycerophosphate (14-methyl-hexadecanoyl, anteiso-C17) -> Phosphatidylglycerol (14-methyl-hexadecanoyl, anteiso-C17) + hydrogenphosphate in the cytoplasm. anteisoheptadecanoyl-Phosphatidylglycerophosphate phosphohydrolase (EC 3.1.3.27), encoded by ERR2230148.contigs.RAST.CDS.668.
- CDP-1,2-dianteisoheptadecanoylglycerol (14-methyl-hexadecanoyl, anteiso-C17) + L-serine -> CMP + proton + Phosphatidylserine (14-methyl-hexadecanoyl, anteiso-C17) in the cytoplasm. anteisoheptadecanoyl-CDPdiacylglycerol-serine O-phosphatidyltransferase (EC 2.7.8.8), no gene assigned.
- proton + Phosphatidylserine (14-methyl-hexadecanoyl, anteiso-C17) -> Carbon dioxide + Phosphatidylethanolamine (14-methyl-hexadecanoyl, anteiso-C17) in the cytoplasm. anteisoheptadecanoyl-phosphatidylserine decarboxylase (EC 4.1.1.65), no gene assigned.
- fa12coa,Anteiso-C17:0 CoA Anteisoheptadecanoyl-CoA + Glycerol 3-phosphate -> 1-anteisoheptadecanoyl-sn-glycerol 3-phosphate (14-methyl-hexadecanoyl, anteiso-C17) + Coenzyme A in the cytoplasm. anteisoheptadecanoyl-glycerol-3-phosphate O-acyltransferase (EC 2.3.1.15), encoded by ERR2230148.contigs.RAST.CDS.3034 and ERR2230148.contigs.RAST.CDS.3074.

Subsystem: Glycerophospholipid metabolism